Tetrahydrofolate interconversion in Novipirellula artificiosorum

Class: One-carbon metabolism. Proteins placed by automatic annotation (unreviewed entries).

Member: glycine hydroxymethyltransferase (EC 2.1.2.1). Genes: glyA (Poly41_47810, A0A5C6D9H6)
  (6R)-5,10-methylene-5,6,7,8-tetrahydrofolate + glycine + H2O = (6S)-5,6,7,8-tetrahydrofolate + L-serine [RHEA:15481]
Member: methylenetetrahydrofolate reductase (NADH) (EC 1.5.1.54); methylenetetrahydrofolate reductase [NAD(P)H] (EC 1.5.1.20). Genes: metF (Poly41_11130, A0A5C6E1M2)
  (6S)-5-methyl-5,6,7,8-tetrahydrofolate + NAD(+) = (6R)-5,10-methylene-5,6,7,8-tetrahydrofolate + NADH + H(+) [RHEA:19821]
Member: methylenetetrahydrofolate dehydrogenase (NADP(+)) (EC 1.5.1.5); methenyltetrahydrofolate cyclohydrolase (EC 3.5.4.9). Genes: folD (Poly41_00610, A0A5C6E3J5)
  (6R)-5,10-methylene-5,6,7,8-tetrahydrofolate + NADP(+) = (6R)-5,10-methenyltetrahydrofolate + NADPH [RHEA:22812]
  (6R)-5,10-methenyltetrahydrofolate + H2O = (6R)-10-formyltetrahydrofolate + H(+) [RHEA:23700]
